Pathway: Non-homologous end-joining - Agromyces endophyticus
KEGG pathway aeg03450
Organism: Agromyces endophyticus (Prokaryotes > Bacteria > Actinomycetota > Agromyces)
Projected from a reference pathway through KEGG orthologs, so not all of it need apply to this organism.
Only part of this genome's gene assignments is listed here.
Class: Genetic Information Processing > Replication and repair

Nonhomologous end joining (NHEJ) eliminates DNA double-strand breaks (DSBs) by direct ligation. NHEJ involves binding of the KU heterodimer to double-stranded DNA ends, recruitment of DNA-PKcs (MRX complex in yeast), processing of ends, and recruitment of the DNA ligase IV (LIG4)-XRCC4 complex, which brings about ligation. A recent study shows that bacteria accomplish NHEJ using just two proteins (Ku and DNA ligase), whereas eukaryotes require many factors. NHEJ repairs DSBs at all stages of the cell cycle, bringing about the ligation of two DNA DSBs without the need for sequence homology, and so is error-prone.

Genes:
  ligD (MUN74_00545): bifunctional non-homologous end joining protein LigD [K01971; EC 6.5.1.1]
